Pathway: Phosphotransferase system (PTS) - Escherichia marmotae
KEGG pathway ema02060
Organism: Escherichia marmotae (Prokaryotes > Bacteria > Enterobacteria > Escherichia)
Derived from the reference map by orthology, which does not show that the pathway is active here.
Class: Environmental Information Processing > Membrane transport

The phosphoenolpyruvate (PEP)-dependent phosphotransferase system (PTS) is a major mechanism used by bacteria for uptake of carbohydrates, particularly hexoses, hexitols, and disaccharides, where the source of energy is from PEP. The PTS consists of two general components, enzyme I (EI) and histidine phosphocarrier protein (HPr), and of membrane-bound sugar specific permeases (enzymes II). Each enzyme II (EII) complex consists of one or two hydrophobic integral membrane domains (domains C and D) and two hydrophilic domains (domains A and B). EII complexes may exist as distinct proteins or as a single multidomain protein. The PTS catalyzes the uptake of carbohydrates and their conversion into their respective phosphoesters during transport. There are four successive phosphoryl transfers in the PTS. Initial autophosphorylation of EI, using PEP as a substrate, is followed by transfer of the phosphoryl group from EI to HPr. EIIA catalyzes the self-phosphoryl transfer from HPr after which the phosphoryl group is transferred to histidine or cysteine residues of EIIB. The sugar is transported through the membrane-bound EIIC and is phosphorylated by the appropriate sugar-specific EIIB.

[Interactions and regulation (reference wiring, genes placed by orthology)]
C1192_23370 [ptsI] activates C1192_23375 [ptsH] by phosphorylation.
C1192_23375 [ptsH] activates the complex of C1192_23365 [crr] + C1192_06730 [ptsG], C1192_09320 [nagE], the complex of C1192_04150 [malX] + C1192_23365 [crr], C1192_19710 [bglF], C1192_23365 [crr], the complex of C1192_19615 [treB] + C1192_23365 [crr], the complex of C1192_03610 [celB] + C1192_03605 [celA] + C1192_03615 [celC], cmtB/C1192_20910 [mtlA]/C1192_17650 [mtlA], the complex of C1192_03220 [manZ] + C1192_03225 [manY] + C1192_03230 [manX], the complex of C1192_18400 [sorM] + C1192_18405 [sorA] + C1192_18410 [sorB] + C1192_18415 [sorF], the complex of C1192_20015 [agaV] + C1192_20025 [agaE] + C1192_20020 [agaW] + C1192_20030 [agaF], the complex of C1192_20045 [agaB] + C1192_20030 [agaF] + C1192_20055 [agaD], the complex of srlE + C1192_22130 [srlB] + srlA, the complex of C1192_19015 [ulaA]/C1192_00390 [ulaA] + C1192_19005 [ulaC]/C1192_00380 [ulaC] + C1192_19010 [ulaB]/C1192_00385 [ulaB] and the complex of C1192_15210 [dgaB] + C1192_15205 [dgaA] + C1192_15220 [dgaD] + C1192_15215 [dgaC] by phosphorylation.
The complex of C1192_23365 [crr] + C1192_06730 [ptsG] is linked to D-Glucose 6-phosphate (relation type not given).
The complex of C1192_03220 [manZ] + C1192_03225 [manY] + C1192_03230 [manX] is linked to D-Mannose 6-phosphate (relation type not given).
C1192_09320 [nagE] is linked to N-Acetyl-D-glucosamine 6-phosphate (relation type not given).
The complex of C1192_04150 [malX] + C1192_23365 [crr] is linked to Maltose 6'-phosphate/D-Glucose 6-phosphate (relation type not given).
The complex of C1192_18400 [sorM] + C1192_18405 [sorA] + C1192_18410 [sorB] + C1192_18415 [sorF] is linked to Sorbose 1-phosphate (relation type not given).
C1192_19710 [bglF] is linked to Arbutin 6-phosphate/Salicin 6-phosphate (relation type not given).
C1192_23365 [crr] is linked to Arbutin 6-phosphate/Salicin 6-phosphate/6-Phospho-beta-D-glucosyl-(1,4)-D-glucose (relation type not given).
The complex of C1192_20045 [agaB] + C1192_20030 [agaF] + C1192_20055 [agaD] is linked to D-Galactosamine 6-phosphate (relation type not given).
The complex of C1192_20015 [agaV] + C1192_20025 [agaE] + C1192_20020 [agaW] + C1192_20030 [agaF] is linked to N-Acetyl-D-galactosamine 6-phosphate (relation type not given).
C1192_23365 [crr] is linked to N-Acetylmuramic acid 6-phosphate (relation type not given).
The complex of C1192_19615 [treB] + C1192_23365 [crr] is linked to alpha,alpha'-Trehalose 6-phosphate (relation type not given).
The complex of C1192_15210 [dgaB] + C1192_15205 [dgaA] + C1192_15220 [dgaD] + C1192_15215 [dgaC] is linked to D-Glucosaminate-6-phosphate (relation type not given).
The complex of srlE + C1192_22130 [srlB] + srlA is linked to Sorbitol 6-phosphate (relation type not given).
cmtB/C1192_20910 [mtlA]/C1192_17650 [mtlA] is linked to D-Mannitol 1-phosphate (relation type not given).
The complex of C1192_19015 [ulaA]/C1192_00390 [ulaA] + C1192_19005 [ulaC]/C1192_00380 [ulaC] + C1192_19010 [ulaB]/C1192_00385 [ulaB] is linked to L-Ascorbate 6-phosphate (relation type not given).
The complex of C1192_03610 [celB] + C1192_03605 [celA] + C1192_03615 [celC] is linked to N,N'-Diacetylchitobiose 6'-phosphate/6-Phospho-beta-D-glucosyl-(1,4)-D-glucose (relation type not given).
C1192_23370 [ptsI] activates C1192_01085 [fruB]/C1192_23375 [ptsH] by phosphorylation.
C1192_01085 [fruB]/C1192_23375 [ptsH] activates C1192_01095 [fruA] by phosphorylation.
D-Glucose is linked to the complex of C1192_23365 [crr] + C1192_06730 [ptsG] (relation type not given).
D-Mannose is linked to the complex of C1192_03220 [manZ] + C1192_03225 [manY] + C1192_03230 [manX] (relation type not given).
C1192_01090 [fruK] is linked to beta-D-Fructose 1,6-bisphosphate (relation type not given).
N-Acetyl-D-glucosamine is linked to C1192_09320 [nagE] (relation type not given).
Maltose/D-Glucose is linked to the complex of C1192_04150 [malX] + C1192_23365 [crr] (relation type not given).
Sorbose is linked to the complex of C1192_18400 [sorM] + C1192_18405 [sorA] + C1192_18410 [sorB] + C1192_18415 [sorF] (relation type not given).
C1192_21430 [ptsP] activates C1192_13775 [ptsO] by phosphorylation.
C1192_13775 [ptsO] activates C1192_13765 [ptsN] by phosphorylation.
Arbutin/Salicin is linked to C1192_19710 [bglF] (relation type not given).
Arbutin/Salicin/Cellobiose is linked to C1192_23365 [crr] (relation type not given).
N-Acetyl-D-galactosamine is linked to the complex of C1192_20015 [agaV] + C1192_20025 [agaE] + C1192_20020 [agaW] + C1192_20030 [agaF] (relation type not given).
D-Galactosamine is linked to the complex of C1192_20045 [agaB] + C1192_20030 [agaF] + C1192_20055 [agaD] (relation type not given).
Nitrogen is linked to C1192_13765 [ptsN] (relation type not given).
alpha,alpha-Trehalose is linked to the complex of C1192_19615 [treB] + C1192_23365 [crr] (relation type not given).
N-Acetylmuramate is linked to C1192_23365 [crr] (relation type not given).
D-Sorbitol is linked to the complex of srlE + C1192_22130 [srlB] + srlA (relation type not given).
2-Amino-2-deoxy-D-gluconate is linked to the complex of C1192_15210 [dgaB] + C1192_15205 [dgaA] + C1192_15220 [dgaD] + C1192_15215 [dgaC] (relation type not given).
Mannitol is linked to cmtB/C1192_20910 [mtlA]/C1192_17650 [mtlA] (relation type not given).
Ascorbate is linked to the complex of C1192_19015 [ulaA]/C1192_00390 [ulaA] + C1192_19005 [ulaC]/C1192_00380 [ulaC] + C1192_19010 [ulaB]/C1192_00385 [ulaB] (relation type not given).
Cellobiose/Chitobiose is linked to the complex of C1192_03610 [celB] + C1192_03605 [celA] + C1192_03615 [celC] (relation type not given).

[Genes]
C1192_23370: phosphoenolpyruvate--protein phosphotransferase [K08483; EC 2.7.3.9]
C1192_23375: phosphocarrier protein HPr [K02784]
C1192_23365: glucose-specific phosphotransferase enzyme IIA component [K02777; EC 2.7.1.-]
C1192_06730: PTS glucose transporter subunit IIBC [K02779; EC 2.7.1.199]
C1192_09320: PTS N-acetyl glucosamine transporter subunit IIABC [K02804; EC 2.7.1.193]
C1192_04150: PTS sugar transporter subunit IIBC [K02791; EC 2.7.1.199, 2.7.1.208]
C1192_19710: PTS beta-glucoside transporter subunit EIIBCA [K02757; EC 2.7.1.-]
C1192_19615: PTS trehalose transporter subunit IIBC [K02819; EC 2.7.1.201]
cmtB (C1192_20905): PTS mannitol transporter subunit IIA [K02798; EC 2.7.1.197]
C1192_20910: PTS mannitol transporter subunit IICBA [K02800; EC 2.7.1.197]
C1192_17650: PTS mannitol transporter subunit IICBA [K02800; EC 2.7.1.197]
C1192_03615: PTS N N'-diacetylchitobiose transporter subunit IIA [K02759; EC 2.7.1.196, 2.7.1.205]
C1192_03605: PTS sugar transporter subunit IIB [K02760; EC 2.7.1.196, 2.7.1.205]
C1192_03610: PTS N [K02761]
C1192_03230: PTS mannose transporter subunit IIAB [K02794; EC 2.7.1.191]
C1192_03225: PTS mannose/fructose/sorbose transporter subunit IIC [K02795]
C1192_03220: PTS mannose transporter subunit IID [K02796]
C1192_18415: PTS sorbose transporter subunit IIA [K02812; EC 2.7.1.206]
C1192_18410: PTS system mannose/fructose/N-acetylgalactosamine-transporter subunit IIB [K02813; EC 2.7.1.206]
C1192_18405: PTS mannose/fructose/sorbose transporter subunit IIC [K02814]
C1192_18400: PTS mannose transporter subunit IID [K02815]
C1192_20030: PTS N-acetylgalactosamine transporter subunit IIA [K02744; EC 2.7.1.-]
C1192_20015: N-acetylgalactosamine-specific phosphotransferase enzyme IIB component 2 [K02745; EC 2.7.1.-]
C1192_20020: PTS mannose/fructose/sorbose/N-acetylgalactosamine transporter subunit IIC [K02746]
C1192_20025: PTS N-acetylgalactosamine transporter subunit IID [K02747]
C1192_20045: PTS N-acetylgalactosamine transporter subunit IIB [K10984; EC 2.7.1.-]
C1192_20055: PTS N-acetylgalactosamine transporter subunit IID [K10986]
C1192_15205: PTS mannose transporter subunit IIA [K17464; EC 2.7.1.203]
C1192_15210: PTS mannose/fructose/sorbose transporter subunit IIB [K17465; EC 2.7.1.203]
C1192_15215: PTS sugar transporter subunit IIC [K17466]
C1192_15220: PTS fructose transporter subunit IID [K17467]
C1192_22130: PTS glucitol/sorbitol transporter subunit IIA [K02781; EC 2.7.1.198]
srlE (C1192_22135): PTS glucitol/sorbitol transporter subunit IIB [K02782; EC 2.7.1.198]
srlA (C1192_22140): PTS glucitol/sorbitol transporter subunit IIC [K02783]
C1192_19005: PTS ascorbate transporter subunit IIA [K02821; EC 2.7.1.194]
C1192_00380: PTS ascorbate transporter subunit IIA [K02821; EC 2.7.1.194]
C1192_19010: ascorbate-specific phosphotransferase enzyme IIB component [K02822; EC 2.7.1.194]
C1192_00385: PTS mannitol transporter subunit IIB [K02822; EC 2.7.1.194]
C1192_19015: PTS ascorbate transporter subunit IIC [K03475]
C1192_00390: PTS ascorbate transporter subunit IIC [K03475]
C1192_01085: bifunctional PTS fructose transporter subunit IIA/HPr protein [K11183; EC 2.7.1.202]
C1192_01095: PTS fructose transporter subunit IIBC [K02770; EC 2.7.1.202]
C1192_01090: 1-phosphofructokinase [K00882; EC 2.7.1.56]
C1192_21430: phosphoenolpyruvate-protein phosphotransferase PtsP [K08484; EC 2.7.3.9]
C1192_13775: HPr family phosphocarrier protein [K08485]
C1192_13765: PTS IIA-like nitrogen regulatory protein PtsN [K02806; EC 2.7.1.-]
